Pathway: Chlorocyclohexane and chlorobenzene degradation - Algirhabdus cladophorae
KEGG pathway acld00361
Organism: Algirhabdus cladophorae (Prokaryotes > Bacteria > Alphaproteobacteria > Algirhabdus)
Genes are placed on KEGG's reference pathway by orthology. The organism may not use every step.
Only part of this genome's gene assignments is listed here.
Class: Metabolism > Xenobiotics biodegradation and metabolism

[Reactions]
- Tetrachlorohydroquinone => 2,3,6-Trichlorohydroquinone. Tetrachlorohydroquinone + 2 Glutathione <=> 2,3,6-Trichlorohydroquinone + Glutathione disulfide + Hydrochloric acid (R05402, EC 1.21.4.5). Catalysed by tetrachlorohydroquinone reductive dehalogenase: ACIRQ6_14100.
- 2,3,6-Trichlorohydroquinone => 2,6-Dichlorohydroquinone. 2,3,6-Trichlorohydroquinone + 2 Glutathione <=> 2,6-Dichlorohydroquinone + Glutathione disulfide + Hydrochloric acid (R05403, EC 1.21.4.5). Catalysed by tetrachlorohydroquinone reductive dehalogenase: ACIRQ6_14100.
- 2,5-Dichloro-carboxymethylenebut-2-en-4-olide => 2,5-Dichloro-4-oxohex-2-enedioate. 2,5-Dichloro-carboxymethylenebut-2-en-4-olide + H2O <=> 2,5-Dichloro-4-oxohex-2-enedioate (R06835, EC 3.1.1.45). Catalysed by carboxymethylenebutenolidase: yghX (ACIRQ6_00050).
- cis-2-Chloro-4-carboxymethylenebut-2-en-1,4-olide => 2-Chloromaleylacetate. cis-2-Chloro-4-carboxymethylenebut-2-en-1,4-olide + H2O <=> 2-Chloromaleylacetate (R05511, EC 3.1.1.45). Catalysed by carboxymethylenebutenolidase: yghX.
- trans-4-Carboxymethylenebut-2-en-4-olide => 2-Maleylacetate. trans-4-Carboxymethylenebut-2-en-4-olide + H2O <=> 2-Maleylacetate (R06838, EC 3.1.1.45). Catalysed by carboxymethylenebutenolidase: yghX.
- cis-4-Carboxymethylenebut-2-en-4-olide => 2-Maleylacetate. cis-4-Carboxymethylenebut-2-en-4-olide + H2O <=> 2-Maleylacetate (R03893, EC 3.1.1.45). Catalysed by carboxymethylenebutenolidase: yghX.
- Protoanemonin => cis-Acetylacrylate. Protoanemonin + H2O <=> cis-Acetylacrylate (R05510, EC 3.1.1.45). Catalysed by carboxymethylenebutenolidase: yghX.
- 4-Chlorocatechol => 5-Chloro-2-hydroxymuconic semialdehyde. 4-Chlorocatechol + Oxygen <=> 5-Chloro-2-hydroxymuconic semialdehyde (R05406, EC 1.13.11.2). Catalysed by catechol 2,3-dioxygenase: ACIRQ6_14025.
- 2,3,5-Trichlorodienelactone => 2,3,5-Trichloromaleylacetate. 2,3,5-Trichlorodienelactone + H2O <=> 2,3,5-Trichloromaleylacetate (R09136, EC 3.1.1.45). Catalysed by carboxymethylenebutenolidase: yghX.
